Glycine, serine, alanine, and threonine metabolism in Porphyromonas uenonis DSM 23387
Subsystem of AGORA2 Porphyromonas uenonis DSM 23387, a genome-scale metabolic model of Porphyromonas uenonis DSM 23387, version 2.01. It holds 13 reactions and 16 genes.
Reactions are grouped by the subsystem they have in other AGORA2 strains.

- L-Aspartate 4-semialdehyde + NADP+ + phosphate <=> 4-Phospho-L-aspartate + H+ + NADPH in the cytoplasm. aspartate-semialdehyde dehydrogenase (EC 1.2.1.11), encoded by g.242244.CDS.728 or g.242244.CDS.728.
- L-aspartate + ATP <=> 4-Phospho-L-aspartate + ADP in the cytoplasm. aspartate kinase (EC 2.7.2.4), encoded by g.242244.CDS.470.
- Choline + NAD+ => betaine aldehyde + H+ + NADH in the cytoplasm. choline dehydrogenase (EC 1.1.1.-, 1.1.1.1), encoded by g.242244.CDS.684 or g.242244.CDS.1463.
- 3-Phospho-D-glycerate + NAD+ <=> 3-phosphonatooxypyruvate(3-) + H+ + NADH in the cytoplasm. 3-Phospho-D-glycerateNAD+ 2-oxidoreductase (EC 1.1.1.95), encoded by g.242244.CDS.706 or g.242244.CDS.1416.
- 3-phosphonatooxypyruvate(3-) + L-glutamate => 2-Oxoglutarate + O-Phospho-L-serine in the cytoplasm. Phosphoserine Transaminase (EC 2.6.1.52), encoded by g.242244.CDS.1322.
- H2O + O-Phospho-L-serine => phosphate + L-serine in the cytoplasm. Phosphoserine Phosphatase (L-Serine) (EC 3.1.3.3), encoded by g.242244.CDS.451.
- L-serine + 5,6,7,8-Tetrahydrofolate <=> Glycine + H2O + 5,10-Methylenetetrahydrofolate in the cytoplasm. Glycine Hydroxymethyltransferase, Reversible (EC 2.1.2.1), encoded by g.242244.CDS.383.
- Glycine + H+ + Lipoylprotein => S-Aminomethyldihydrolipoylprotein + CO2 in the cytoplasm. glycine-cleavage complex (EC 1.4.4.2), encoded by g.242244.CDS.700.
- S-Aminomethyldihydrolipoylprotein + 5,6,7,8-Tetrahydrofolate => Dihydrolipolprotein + 5,10-Methylenetetrahydrofolate + Ammonium in the cytoplasm. glycine cleavage complex (EC 2.1.2.10), encoded by (g.242244.CDS.1604 and g.242244.CDS.253) or g.242244.CDS.162.
- Dihydrolipolprotein + NAD+ => H+ + Lipoylprotein + NADH in the cytoplasm. glycine-cleavage complex (EC 1.8.1.4), encoded by g.242244.CDS.967 or (g.242244.CDS.1604 and g.242244.CDS.700) or (g.242244.CDS.1604 and unknown genes.
- Acetyl-CoA + Glycine <=> L-2-amino-3-oxobutanoic acid + CoA in the cytoplasm. glycine C-acetyltransferase (EC 2.3.1.29), encoded by g.242244.CDS.1245.
- NAD+ + L-threonine => L-2-amino-3-oxobutanoic acid + H+ + NADH in the cytoplasm. L-threonine dehydrogenase (EC 1.1.1.103), encoded by g.242244.CDS.787 or g.242244.CDS.787.
- L-threonine => 2-Oxobutanoate + Ammonium in the cytoplasm. L-Threonine Deaminase (EC 4.3.1.19), no gene assigned.

Genes: g.242244.CDS.728, g.242244.CDS.470, g.242244.CDS.684, g.242244.CDS.1463, g.242244.CDS.700, g.242244.CDS.1604, g.242244.CDS.253, g.242244.CDS.162, g.242244.CDS.967, g.242244.CDS.383, g.242244.CDS.1245, g.242244.CDS.706, g.242244.CDS.1416, g.242244.CDS.1322, g.242244.CDS.451, g.242244.CDS.787